Arginine biosynthesis

Organism: Aegilops tauschii
Source: Plant Reactome R-ATA-1119263; GO: obsolete L-arginine biosynthetic process via ornithine (GO:0042450)

Inferred computationally, by protein orthology, from the curated rice pathway; names of forms and residue numbers follow that pathway's proteins.

Parent pathway: Amino acid biosynthesis

Steps in order:

Step 1: L-Glu converts to NAcGlu
Reaction: L-Glu + Ac-CoA -> NAcGlu + CoA-SH
Compartment: plastid stroma
Catalyst: LOC109761920, L-glutamate N-acetyltransferase activity, acting on acetyl-CoA as donor (EC 2.3.1.1)
Where:
  L-Glu = L-glutamate(1-)
  Ac-CoA = acetyl-CoA(4-)
  NAcGlu = N-acetyl-L-glutamic acid
  CoA-SH = coenzyme A(4-)
Leads to: step 2

Step 2: Conversion of NAcGlu to N-acetylglutamyl phosphate
Reaction: NAcGlu + ATP -> N-acetylglutamyl-phosphate + ADP
Compartment: plastid stroma
Catalyst: Acetylglutamate kinase, acetylglutamate kinase activity (EC 2.7.2.8)
Where:
  N-acetylglutamyl-phosphate = N-acetyl-L-gamma-glutamyl phosphate
  Acetylglutamate kinase = any of LOC109762529, LOC109750037
Leads to: step 3

Step 3: Conversion of N-acetylglutamyl phosphate to N-acetyl-L-glutamate-5-semialdehyde
Reaction: N-acetylglutamyl-phosphate + NADPH -> N-acetyl-L-glutamate 5-semialdehyde + NADP+ + Pi
Compartment: plastid stroma
Catalyst: AET4Gv20167600, N-acetyl-gamma-glutamyl-phosphate reductase (NADP+) activity (EC 1.2.1.38)
Where:
  N-acetyl-L-glutamate 5-semialdehyde = 2-acetamido-5-oxopentanoic acid
Leads to: step 4

Step 4: Conversion of L-Glu to N-acetyl-L-ornithine
Reaction: L-Glu + N-acetyl-L-glutamate 5-semialdehyde -> N-acetyl-L-ornithine + 2OG
Compartment: plastid stroma
Catalyst: LOC109780064, aspartate-semialdehyde dehydrogenase (NADP+) activity (EC 1.2.1.11)
Where:
  N-acetyl-L-ornithine = N(2)-acetyl-L-ornithine
  2OG = 2-oxoglutarate(2-)
Leads to: step 5, step 6

Step 5: Synthesis of L-Ornithine catalyzed by acetyltransferase
Reaction: N-acetyl-L-ornithine + L-Glu -> L-Orn + NAcGlu
Compartment: plastid stroma
Catalyst: LOC109766082, L-glutamate N-acetyltransferase activity, acting on acetyl-L-ornithine as donor (EC 2.3.1.35)
Where:
  L-Orn = L-ornithinium(1+)
Leads to: step 7
Leads on, in another pathway, to: ornithine carbamoyltransferase (in Proline biosynthesis V (from arginine)); Ornithine carbamoyltransferase (in Arginine biosynthesis II (acetyl cycle)); ornithine carbamoyltransferase (L-ornithine to L-citrulline) (in Citrulline biosynthesis)

Step 6: Synthesis of L-Ornithine catalyzed by deacetylase
Reaction: N-acetyl-L-ornithine + H2O -> L-Orn + CH3COO-
Compartment: plastid stroma
Catalyst: LOC109737524, acetylornithine deacetylase activity (EC 3.5.1.16)
Where:
  CH3COO- = acetic acid
Leads to: step 7
Leads on, in another pathway, to: ornithine carbamoyltransferase (in Proline biosynthesis V (from arginine)); ornithine carbamoyltransferase (L-ornithine to L-citrulline) (in Citrulline biosynthesis)

Step 7: Conversion of L-Ornithine to L-citrulline
Reaction: L-Orn + CAP -> L-Cit + Pi
Compartment: plastid stroma
Catalyst: LOC109785558, ornithine carbamoyltransferase activity (EC 2.1.3.3)
Where:
  CAP = carbamoyl phosphate
  L-Cit = L-citrulline zwitterion
Follows, from another pathway: arginase (in Citrulline biosynthesis)
Leads to: step 8

Step 8: Conversion of L-citrulline to L-argininosuccinate
Reaction: L-Asp + L-Cit + ATP -> N-(L-Arginino)succinate + PPi + adenosine 5'-monophosphate
Compartment: plastid stroma
Catalyst: LOC109734999, argininosuccinate synthase activity (EC 6.3.4.5)
Where:
  L-Asp = L-aspartate(1-)
  N-(L-Arginino)succinate = (N(omega)-L-arginino)succinate(1-)

Members (9): AET4Gv20167600, LOC109734999, LOC109737524, LOC109750037, LOC109761920, LOC109762529, LOC109766082, LOC109780064, LOC109785558